Citrate cycle (TCA cycle) - Thermovirga lienii
KEGG pathway tli00020
Organism: Thermovirga lienii (Prokaryotes > Bacteria > Synergistota > Thermovirga)
Genes are placed on KEGG's reference pathway by orthology. The organism may not use every step.
Class: Metabolism > Carbohydrate metabolism

The citrate cycle (TCA cycle, Krebs cycle) is an important aerobic pathway for the final steps of the oxidation of carbohydrates and fatty acids. The cycle starts with acetyl-CoA, the activated form of acetate, derived from glycolysis and pyruvate oxidation for carbohydrates and from beta oxidation of fatty acids. The two-carbon acetyl group in acetyl-CoA is transferred to the four-carbon compound of oxaloacetate to form the six-carbon compound of citrate. In a series of reactions two carbons in citrate are oxidized to CO2 and the reaction pathway supplies NADH for use in the oxidative phosphorylation and other metabolic processes. The pathway also supplies important precursor metabolites including 2-oxoglutarate. At the end of the cycle the remaining four-carbon part is transformed back to oxaloacetate. According to the genome sequence data, many organisms seem to lack genes for the full cycle, but contain genes for specific segments.

Citrate cycle (TCA cycle, Krebs cycle) (module M00009, partly present):
Step 1: Acetyl-CoA + Oxaloacetate <=> Citrate. Reaction R00351. No gene is listed for this step.
Step 2: Citrate <=> Isocitrate. Citrate <=> cis-Aconitate + H2O (R01325, EC 4.2.1.3). Catalysed by aconitate hydratase: Tlie_1677. Then: Isocitrate <=> cis-Aconitate + H2O (R01900, EC 4.2.1.3). Catalysed by aconitate hydratase: Tlie_1677. Alternatively: Citrate <=> Isocitrate (R01324, EC 4.2.1.3). Catalysed by aconitate hydratase: Tlie_1677.
Step 3: Isocitrate => 2-Oxoglutarate. Isocitrate + NADP+ <=> Oxalosuccinate + NADPH + H+ (R01899, EC 1.1.1.42). Catalysed by isocitrate dehydrogenase: Tlie_1678. Then: Oxalosuccinate <=> 2-Oxoglutarate + CO2 (R00268, EC 1.1.1.42). Catalysed by isocitrate dehydrogenase: Tlie_1678. Alternatively: Isocitrate + NADP+ <=> 2-Oxoglutarate + CO2 + NADPH + H+ (R00267, EC 1.1.1.42). Catalysed by isocitrate dehydrogenase: Tlie_1678.
Step 4: 2-Oxoglutarate + Enzyme N6-(lipoyl)lysine => [Dihydrolipoyllysine-residue succinyltransferase] S-succinyldihydrolipoyllysine. Reaction R00621 then R03316 or R01700. No gene is listed for this step.
Step 5: [Dihydrolipoyllysine-residue succinyltransferase] S-succinyldihydrolipoyllysine <=> Succinyl-CoA + Enzyme N6-(dihydrolipoyl)lysine. Reaction R02570. No gene is listed for this step.
Step 6: Enzyme N6-(dihydrolipoyl)lysine <=> Enzyme N6-(lipoyl)lysine. Reaction R07618. No gene is listed for this step.
  Alternative to steps 4-5: 2-Oxoglutarate <=> Succinyl-CoA. 2 Reduced ferredoxin + Succinyl-CoA + CO2 + 2 H+ <=> 2 Oxidized ferredoxin + 2-Oxoglutarate + CoA (R01197, EC 1.2.7.11, 1.2.7.3). Catalysed by 2-oxoglutarate/2-oxoacid ferredoxin oxidoreductase subunit alpha: Tlie_0956, Tlie_0883, Tlie_1756; 2-oxoglutarate/2-oxoacid ferredoxin oxidoreductase subunit beta: Tlie_0957, Tlie_0884, Tlie_1755; 2-oxoglutarate ferredoxin oxidoreductase subunit delta: Tlie_0955, Tlie_0882; 2-oxoglutarate ferredoxin oxidoreductase subunit gamma: Tlie_0885, Tlie_0958.
Step 7: Succinyl-CoA <=> Succinate. Succinyl-CoA + Acetate <=> Acetyl-CoA + Succinate (R10343, EC 2.8.3.18). Catalysed by succinyl-CoA:acetate CoA-transferase: Tlie_1893.
Step 8: Succinate <=> Fumarate. Quinone + Succinate <=> Hydroquinone + Fumarate (R02164, EC 1.3.5.1). Catalysed by succinate dehydrogenase iron-sulfur subunit: Tlie_1358.
Step 9: Fumarate <=> (S)-Malate. (S)-Malate <=> Fumarate + H2O (R01082, EC 4.2.1.2). Catalysed by fumarate hydratase subunit alpha: Tlie_0398; fumarate hydratase subunit beta: Tlie_0399.
Step 10: (S)-Malate => Oxaloacetate. Reaction R00342 or R00361. No gene is listed for this step.

Further reactions:
  Pyruvate <=> Acetyl-CoA. 2 Reduced ferredoxin + Acetyl-CoA + CO2 + 2 H+ <=> 2 Oxidized ferredoxin + Pyruvate + CoA (R01196, EC 1.2.7.1, 1.2.7.11). Catalysed by pyruvate ferredoxin oxidoreductase alpha subunit: Tlie_1116; pyruvate ferredoxin oxidoreductase beta subunit: Tlie_1117; pyruvate ferredoxin oxidoreductase delta subunit: Tlie_1115; pyruvate ferredoxin oxidoreductase gamma subunit: Tlie_1114; 2-oxoglutarate/2-oxoacid ferredoxin oxidoreductase subunit alpha: Tlie_0956, Tlie_0883, Tlie_1756; 2-oxoglutarate/2-oxoacid ferredoxin oxidoreductase subunit beta: Tlie_0957, Tlie_0884, Tlie_1755.
  Oxaloacetate => Phosphoenolpyruvate. ATP + Oxaloacetate <=> ADP + Phosphoenolpyruvate + CO2 (R00341, EC 4.1.1.49). Catalysed by phosphoenolpyruvate carboxykinase (ATP): Tlie_1871.

Compounds on the reference map, across all species:
Pyruvate; Acetyl-CoA; 2-Oxoglutarate; Oxaloacetate; Succinate; Thiamin diphosphate; Phosphoenolpyruvate; Succinyl-CoA; Fumarate; (S)-Malate; Citrate; Isocitrate; cis-Aconitate; 2-(alpha-Hydroxyethyl)thiamine diphosphate; Oxalosuccinate; 3-Carboxy-1-hydroxypropyl-ThPP; Enzyme N6-(lipoyl)lysine; Enzyme N6-(dihydrolipoyl)lysine; [Dihydrolipoyllysine-residue succinyltransferase] S-succinyldihydrolipoyllysine; [Dihydrolipoyllysine-residue acetyltransferase] S-acetyldihydrolipoyllysine

Modules complete in this genome:
  Gluconeogenesis, oxaloacetate => fructose-6P (M00003)
  Pyruvate oxidation, pyruvate => acetyl-CoA (M00307)

Related pathways:
  Glycolysis / Gluconeogenesis; Fatty acid biosynthesis; Oxidative phosphorylation; Arginine biosynthesis; Alanine, aspartate and glutamate metabolism; Valine, leucine and isoleucine degradation; Tyrosine metabolism; D-Amino acid metabolism; Glyoxylate and dicarboxylate metabolism
